Cell wall organisation > hemicellulose > xyloglucan > modification and degradation
Capsicum annuum, MapMan bin assignment (PLAZA 5.0)

Identifier: 21.2.1.2
Parent bin: Cell wall organisation > hemicellulose > xyloglucan
Child terms with annotated genes: Cell wall organisation > hemicellulose > xyloglucan > modification and degradation > xyloglucan O-acetyltransferase (AXY9) (2); Cell wall organisation > hemicellulose > xyloglucan > modification and degradation > xyloglucan O-acetyltransferase (AXY4) (1); Cell wall organisation > hemicellulose > xyloglucan > modification and degradation > 1,6-alpha-xylosidase (2); Cell wall organisation > hemicellulose > xyloglucan > modification and degradation > xyloglucan endotransglucosylase/hydrolase (1); Cell wall organisation > hemicellulose > xyloglucan > modification and degradation > alpha-L-fucosidase (FXG) (1)

Cell wall organisation > hemicellulose > xyloglucan > modification and degradation > xyloglucan O-acetyltransferase (AXY9) (2):
CAN.G1681.7, CAN.G404.4

Cell wall organisation > hemicellulose > xyloglucan > modification and degradation > xyloglucan O-acetyltransferase (AXY4) (1):
CAN.G282.71

Cell wall organisation > hemicellulose > xyloglucan > modification and degradation > 1,6-alpha-xylosidase (2):
CAN.G439.39, CAN.G656.15

Cell wall organisation > hemicellulose > xyloglucan > modification and degradation > xyloglucan endotransglucosylase/hydrolase (1):
- CAN.G900.19

Cell wall organisation > hemicellulose > xyloglucan > modification and degradation > alpha-L-fucosidase (FXG) (1):
CAN.G936.6
